Citrate cycle (TCA cycle) - Agrobacterium fabrum
KEGG pathway atu00020
Organism: Agrobacterium fabrum (Prokaryotes > Bacteria > Alphaproteobacteria > Agrobacterium)
The steps and any description are KEGG's general ones. This genome's genes are matched to them by orthology.
Class: Metabolism > Carbohydrate metabolism

The citrate cycle (TCA cycle, Krebs cycle) is an important aerobic pathway for the final steps of the oxidation of carbohydrates and fatty acids. The cycle starts with acetyl-CoA, the activated form of acetate, derived from glycolysis and pyruvate oxidation for carbohydrates and from beta oxidation of fatty acids. The two-carbon acetyl group in acetyl-CoA is transferred to the four-carbon compound of oxaloacetate to form the six-carbon compound of citrate. In a series of reactions two carbons in citrate are oxidized to CO2 and the reaction pathway supplies NADH for use in the oxidative phosphorylation and other metabolic processes. The pathway also supplies important precursor metabolites including 2-oxoglutarate. At the end of the cycle the remaining four-carbon part is transformed back to oxaloacetate. According to the genome sequence data, many organisms seem to lack genes for the full cycle, but contain genes for specific segments.

[Citrate cycle (TCA cycle, Krebs cycle) (module M00009, complete in this genome)]
Step 1: Acetyl-CoA + Oxaloacetate <=> Citrate. Citrate + CoA <=> Acetyl-CoA + H2O + Oxaloacetate (R00351, EC 2.3.3.1). Catalysed by citrate synthase: cisY (Atu1392), Atu5306, Atu5307.
Step 2: Citrate <=> Isocitrate. Citrate <=> cis-Aconitate + H2O (R01325, EC 4.2.1.3). Catalysed by aconitate hydratase: acnA (Atu2685); aconitate hydratase 2 / 2-methylisocitrate dehydratase: acnB (Atu4734). Then: Isocitrate <=> cis-Aconitate + H2O (R01900, EC 4.2.1.3). Catalysed by aconitate hydratase: acnA; aconitate hydratase 2 / 2-methylisocitrate dehydratase: acnB. Alternatively: Citrate <=> Isocitrate (R01324, EC 4.2.1.3). Catalysed by aconitate hydratase: acnA; aconitate hydratase 2 / 2-methylisocitrate dehydratase: acnB.
Step 3: Isocitrate => 2-Oxoglutarate. Isocitrate + NADP+ <=> Oxalosuccinate + NADPH + H+ (R01899, EC 1.1.1.42). Catalysed by isocitrate dehydrogenase: icdA (Atu1870). Then: Oxalosuccinate <=> 2-Oxoglutarate + CO2 (R00268, EC 1.1.1.42). Catalysed by isocitrate dehydrogenase: icdA. Alternatively: Isocitrate + NADP+ <=> 2-Oxoglutarate + CO2 + NADPH + H+ (R00267, EC 1.1.1.42). Catalysed by isocitrate dehydrogenase: icdA.
Step 4: 2-Oxoglutarate + Enzyme N6-(lipoyl)lysine => [Dihydrolipoyllysine-residue succinyltransferase] S-succinyldihydrolipoyllysine. 2-Oxoglutarate + Thiamin diphosphate <=> 3-Carboxy-1-hydroxypropyl-ThPP + CO2 (R00621, EC 1.2.4.2). Catalysed by 2-oxoglutarate dehydrogenase E1 component: sucA (Atu2636). Then: 3-Carboxy-1-hydroxypropyl-ThPP + Enzyme N6-(lipoyl)lysine <=> [Dihydrolipoyllysine-residue succinyltransferase] S-succinyldihydrolipoyllysine + Thiamin diphosphate (R03316, EC 1.2.4.2). Catalysed by 2-oxoglutarate dehydrogenase E1 component: sucA. Alternatively: 2-Oxoglutarate + Enzyme N6-(lipoyl)lysine <=> [Dihydrolipoyllysine-residue succinyltransferase] S-succinyldihydrolipoyllysine + CO2 (R01700, EC 1.2.4.2). Catalysed by 2-oxoglutarate dehydrogenase E1 component: sucA.
Step 5: [Dihydrolipoyllysine-residue succinyltransferase] S-succinyldihydrolipoyllysine <=> Succinyl-CoA + Enzyme N6-(dihydrolipoyl)lysine. Succinyl-CoA + Enzyme N6-(dihydrolipoyl)lysine <=> CoA + [Dihydrolipoyllysine-residue succinyltransferase] S-succinyldihydrolipoyllysine (R02570, EC 2.3.1.61). Catalysed by 2-oxoglutarate dehydrogenase E2 component (dihydrolipoamide succinyltransferase): sucB (Atu2635).
Step 6: Enzyme N6-(dihydrolipoyl)lysine <=> Enzyme N6-(lipoyl)lysine. Enzyme N6-(dihydrolipoyl)lysine + NAD+ <=> Enzyme N6-(lipoyl)lysine + NADH + H+ (R07618, EC 1.8.1.4). Catalysed by dihydrolipoyl dehydrogenase: lpdA (Atu1434), lpdA (Atu2632).
Step 7: Succinyl-CoA <=> Succinate. ATP + Succinate + CoA <=> ADP + Orthophosphate + Succinyl-CoA (R00405, EC 6.2.1.5). Catalysed by succinyl-CoA synthetase alpha subunit: sucD (Atu2637); succinyl-CoA synthetase beta subunit: sucC (Atu2638). Alternatively: Succinyl-CoA + Acetate <=> Acetyl-CoA + Succinate (R10343, EC 2.8.3.18). Catalysed by succinyl-CoA:acetate CoA-transferase: Atu0396.
Step 8: Succinate <=> Fumarate. Quinone + Succinate <=> Hydroquinone + Fumarate (R02164, EC 1.3.5.1). Catalysed by succinate dehydrogenase flavoprotein subunit: sdhA (Atu2643); succinate dehydrogenase iron-sulfur subunit: sdhB (Atu2642); succinate dehydrogenase cytochrome b subunit: sdhC (Atu2645); succinate dehydrogenase membrane anchor subunit: sdhD (Atu2644).
Step 9: Fumarate <=> (S)-Malate. (S)-Malate <=> Fumarate + H2O (R01082, EC 4.2.1.2). Catalysed by fumarate hydratase, class II: fumC (Atu1616).
Step 10: (S)-Malate => Oxaloacetate. (S)-Malate + NAD+ <=> Oxaloacetate + NADH + H+ (R00342, EC 1.1.1.37). Catalysed by malate dehydrogenase: Atu2639. Alternatively: (S)-Malate + Quinone <=> Oxaloacetate + Hydroquinone (R00361, EC 1.1.5.4). Catalysed by malate dehydrogenase (quinone): mqo (Atu0811).

[Pyruvate oxidation, pyruvate => acetyl-CoA (module M00307, complete in this genome)]
Step 1: Pyruvate + Thiamin diphosphate => 2-(alpha-Hydroxyethyl)thiamine diphosphate. Pyruvate + Thiamin diphosphate <=> 2-(alpha-Hydroxyethyl)thiamine diphosphate + CO2 (R00014, EC 1.2.4.1). Catalysed by pyruvate dehydrogenase E1 component subunit alpha: pdhA (Atu1429); pyruvate dehydrogenase E1 component subunit beta: pdhB (Atu1430).
Step 2: 2-(alpha-Hydroxyethyl)thiamine diphosphate + Enzyme N6-(lipoyl)lysine <=> [Dihydrolipoyllysine-residue acetyltransferase] S-acetyldihydrolipoyllysine + Thiamin diphosphate (R03270, EC 1.2.4.1). Catalysed by pyruvate dehydrogenase E1 component subunit alpha: pdhA; pyruvate dehydrogenase E1 component subunit beta: pdhB.
Step 3: [Dihydrolipoyllysine-residue acetyltransferase] S-acetyldihydrolipoyllysine <=> Acetyl-CoA + Enzyme N6-(dihydrolipoyl)lysine. Acetyl-CoA + Enzyme N6-(dihydrolipoyl)lysine <=> CoA + [Dihydrolipoyllysine-residue acetyltransferase] S-acetyldihydrolipoyllysine (R02569, EC 2.3.1.12). Catalysed by pyruvate dehydrogenase E2 component (dihydrolipoyllysine-residue acetyltransferase): aceF (Atu1432).
* Alternative to steps 1-3: Pyruvate => Acetyl-CoA. Pyruvate + CoA + NAD+ <=> Acetyl-CoA + CO2 + NADH + H+ (R00209, EC 1.2.1.104). Catalysed by pyruvate dehydrogenase E1 component subunit alpha: pdhA; pyruvate dehydrogenase E1 component subunit beta: pdhB; dihydrolipoyl dehydrogenase: lpdA; pyruvate dehydrogenase E2 component (dihydrolipoyllysine-residue acetyltransferase): aceF.
Step 4: Enzyme N6-(dihydrolipoyl)lysine <=> Enzyme N6-(lipoyl)lysine. Reaction R07618 (lpdA), as in step 6 of module M00009.

[Further reactions]
* Oxaloacetate => Phosphoenolpyruvate. ATP + Oxaloacetate <=> ADP + Phosphoenolpyruvate + CO2 (R00341, EC 4.1.1.49). Catalysed by phosphoenolpyruvate carboxykinase (ATP): pckA (Atu0035).
* Pyruvate => Oxaloacetate. ATP + Pyruvate + HCO3- <=> ADP + Orthophosphate + Oxaloacetate (R00344, EC 6.4.1.1). Catalysed by pyruvate carboxylase: pycA (Atu2726).

[Compounds on the reference map, across all species]
Pyruvate; Acetyl-CoA; 2-Oxoglutarate; Oxaloacetate; Succinate; Thiamin diphosphate; Phosphoenolpyruvate; Succinyl-CoA; Fumarate; (S)-Malate; Citrate; Isocitrate; cis-Aconitate; 2-(alpha-Hydroxyethyl)thiamine diphosphate; Oxalosuccinate; 3-Carboxy-1-hydroxypropyl-ThPP; Enzyme N6-(lipoyl)lysine; Enzyme N6-(dihydrolipoyl)lysine; [Dihydrolipoyllysine-residue succinyltransferase] S-succinyldihydrolipoyllysine; [Dihydrolipoyllysine-residue acetyltransferase] S-acetyldihydrolipoyllysine

[Modules complete in this genome]
* Citrate cycle, first carbon oxidation, oxaloacetate => 2-oxoglutarate (M00010)
* Citrate cycle, second carbon oxidation, 2-oxoglutarate => oxaloacetate (M00011)
* Citrate cycle (TCA cycle, Krebs cycle) (M00009)
* Pyruvate oxidation, pyruvate => acetyl-CoA (M00307)

[Related pathways]
* Glycolysis / Gluconeogenesis; Ascorbate and aldarate metabolism; Fatty acid biosynthesis; Fatty acid degradation; Oxidative phosphorylation; Arginine biosynthesis; Alanine, aspartate and glutamate metabolism; Valine, leucine and isoleucine degradation; Tyrosine metabolism; D-Amino acid metabolism; Glyoxylate and dicarboxylate metabolism
